A KEGG organism pathway
Organism: Solibacillus silvestris StLB046 (Prokaryotes > Bacteria > Bacilli > Solibacillus)
Genes are placed on KEGG's reference pathway by orthology. The organism may not use every step.

## Reaction sequence 1
Step 1: Propanoyl-CoA => (S)-Methylmalonyl-CoA. ATP + Propanoyl-CoA + HCO3- <=> ADP + Orthophosphate + (S)-Methylmalonyl-CoA (R01859, EC 6.4.1.3). Catalysed by propionyl-CoA carboxylase beta subunit: SSIL_1723.
Step 2: (S)-Methylmalonyl-CoA <=> (R)-Methylmalonyl-CoA. (R)-Methylmalonyl-CoA <=> (S)-Methylmalonyl-CoA (R02765, EC 5.1.99.1). Catalysed by methylmalonyl-CoA/ethylmalonyl-CoA epimerase: SSIL_1722.
Step 3: (R)-Methylmalonyl-CoA <=> Succinyl-CoA (R00833, EC 5.4.99.2). Catalysed by methylmalonyl-CoA mutase: SSIL_1718.

## Further reactions
  Propanoyl-CoA <=> Propenoyl-CoA. Electron-transferring flavoprotein + Propanoyl-CoA <=> Reduced electron-transferring flavoprotein + Propenoyl-CoA (R04432, EC 1.3.8.1). Catalysed by butyryl-CoA dehydrogenase: SSIL_3404.
  3-Oxopropanoate => Acetyl-CoA. 3-Oxopropanoate + CoA + NAD+ <=> Acetyl-CoA + CO2 + NADH + H+ (R00705, EC 1.2.1.18, 1.2.1.27). Catalysed by malonate-semialdehyde dehydrogenase (acetylating) / methylmalonate-semialdehyde dehydrogenase: mmsA (SSIL_0758).
  3-Oxopropanoate => Acetyl-CoA. 3-Oxopropanoate + CoA + NADP+ <=> Acetyl-CoA + CO2 + NADPH + H+ (R00706, EC 1.2.1.18). Catalysed by malonate-semialdehyde dehydrogenase (acetylating) / methylmalonate-semialdehyde dehydrogenase: mmsA.
  Oxaloacetate + Propanoyl-CoA <=> 2-Methylcitrate. 2-Methylcitrate + CoA <=> Propanoyl-CoA + Oxaloacetate + H2O (R00931, EC 2.3.3.5). Catalysed by 2-methylcitrate synthase: SSIL_1185.
  (Z)-But-2-ene-1,2,3-tricarboxylate <=> (2S,3R)-3-Hydroxybutane-1,2,3-tricarboxylate. (2S,3R)-3-Hydroxybutane-1,2,3-tricarboxylate <=> (Z)-But-2-ene-1,2,3-tricarboxylate + H2O (R04425, EC 4.2.1.99). Catalysed by aconitate hydratase A / 2-methylisocitrate dehydratase: SSIL_2222.
  (2S,3R)-3-Hydroxybutane-1,2,3-tricarboxylate <=> Succinate. (2S,3R)-3-Hydroxybutane-1,2,3-tricarboxylate <=> Pyruvate + Succinate (R00409, EC 4.1.3.30). Catalysed by isocitrate/methylisocitrate lyase: SSIL_3809.
  Propanoyl-CoA <=> Propionyladenylate. Propionyladenylate + CoA <=> AMP + Propanoyl-CoA (R00926, EC 6.2.1.1). Catalysed by acetyl-CoA synthetase: SSIL_1146, SSIL_1164.
  Propionyladenylate <=> Propanoate. ATP + Propanoate <=> Diphosphate + Propionyladenylate (R01354, EC 6.2.1.1). Catalysed by acetyl-CoA synthetase: SSIL_1146, SSIL_1164.
  Propanoate <=> Propanoyl-CoA. ATP + Propanoate + CoA <=> ADP + Orthophosphate + Propanoyl-CoA (R00920, EC 6.2.1.13). Catalysed by acetate---CoA ligase (ADP-forming): SSIL_1754.
  Thiamin diphosphate + 2-Oxobutanoate => 2-(alpha-Hydroxypropyl)thiamine diphosphate. 2-Oxobutanoate + Thiamin diphosphate <=> 2-(alpha-Hydroxypropyl)thiamine diphosphate + CO2 (R10996, EC 1.2.4.4). Catalysed by 2-oxoisovalerate dehydrogenase E1 component subunit alpha: SSIL_1715; 2-oxoisovalerate dehydrogenase E1 component subunit beta: SSIL_1716.
  2-(alpha-Hydroxypropyl)thiamine diphosphate + Enzyme N6-(lipoyl)lysine <=> Enzyme N6-(S-propyldihydrolipoyl)lysine + Thiamin diphosphate (R10997, EC 1.2.4.4). Catalysed by 2-oxoisovalerate dehydrogenase E1 component subunit alpha: SSIL_1715; 2-oxoisovalerate dehydrogenase E1 component subunit beta: SSIL_1716.
  Enzyme N6-(S-propyldihydrolipoyl)lysine => Enzyme N6-(dihydrolipoyl)lysine + Propanoyl-CoA. Propanoyl-CoA + Enzyme N6-(dihydrolipoyl)lysine <=> CoA + Enzyme N6-(S-propyldihydrolipoyl)lysine (R10998, EC 2.3.1.168). Catalysed by 2-oxoisovalerate dehydrogenase E2 component (dihydrolipoyl transacylase): SSIL_1717.
  Enzyme N6-(dihydrolipoyl)lysine => Enzyme N6-(lipoyl)lysine. Enzyme N6-(dihydrolipoyl)lysine + NAD+ <=> Enzyme N6-(lipoyl)lysine + NADH + H+ (R07618, EC 1.8.1.4). Catalysed by dihydrolipoyl dehydrogenase: SSIL_1714, SSIL_2691, SSIL_3151.
  Propenoyl-CoA => Propanoyl-CoA. Propanoyl-CoA + NADP+ <=> Propenoyl-CoA + NADPH + H+ (R00919, EC 1.3.1.-). Catalysed by acrylyl-CoA reductase (NADPH): SSIL_1752.
  Acetyl-CoA => Malonyl-CoA. ATP + Acetyl-CoA + HCO3- <=> ADP + Orthophosphate + Malonyl-CoA (R00742, EC 6.4.1.2). Catalysed by acetyl-CoA carboxylase, biotin carboxylase subunit: SSIL_1684; acetyl-CoA carboxylase carboxyl transferase subunit alpha: SSIL_1180; acetyl-CoA carboxylase carboxyl transferase subunit beta: SSIL_1179; acetyl-CoA carboxylase biotin carboxyl carrier protein: SSIL_1683, SSIL_3110.
  (S)-Methylmalonate semialdehyde => Propanoyl-CoA. (S)-Methylmalonate semialdehyde + CoA + NAD+ <=> Propanoyl-CoA + CO2 + NADH + H+ (R00935, EC 1.2.1.27). Catalysed by malonate-semialdehyde dehydrogenase (acetylating) / methylmalonate-semialdehyde dehydrogenase: mmsA.
  Succinate <=> Succinyl-CoA. ATP + Succinate + CoA <=> ADP + Orthophosphate + Succinyl-CoA (R00405, EC 6.2.1.5). Catalysed by succinyl-CoA synthetase alpha subunit: SSIL_3009; succinyl-CoA synthetase beta subunit: sucC (SSIL_3010).
  Glycerone phosphate => Methylglyoxal. Glycerone phosphate <=> Methylglyoxal + Orthophosphate (R01016, EC 4.2.3.3). Catalysed by methylglyoxal synthase: SSIL_2699.
  (S)-Lactaldehyde <=> Methylglyoxal. (S)-Lactaldehyde + NADP+ <=> Methylglyoxal + NADPH + H+ (R02260, EC 1.1.1.283). Catalysed by methylglyoxal/glyoxal reductase: SSIL_0674, SSIL_1990.

## Compounds on the reference map, across all species
Acetyl-CoA; Oxaloacetate; Succinate; Thiamin diphosphate; Malonyl-CoA; Succinyl-CoA; beta-Alanine; Propanoyl-CoA; 2-Oxobutanoate; Glycerone phosphate; Propanoate; (S)-Lactate; 3-Oxopropanoate; (S)-Lactaldehyde; Propanal; Acrylic acid; Methylglyoxal; Propane-1,2-diol; (S)-Methylmalonyl-CoA; Propynoate; Lactoyl-CoA; Propenoyl-CoA; 3-Hydroxypropanoate; (R)-Methylmalonyl-CoA; Methylmalonate; 2-Methylcitrate; beta-Alanyl-CoA; Propanoyl phosphate; (Z)-But-2-ene-1,2,3-tricarboxylate; (2S,3R)-3-Hydroxybutane-1,2,3-tricarboxylate; Hydroxyacetone; 3-Hydroxypropionyl-CoA; Propane-1-ol; Propionyladenylate; 2-Hydroxybutanoic acid; 3-Oxopropionyl-CoA; (S)-Methylmalonate semialdehyde; Enzyme N6-(lipoyl)lysine; Enzyme N6-(dihydrolipoyl)lysine; 2-(alpha-Hydroxypropyl)thiamine diphosphate; Enzyme N6-(S-propyldihydrolipoyl)lysine; 2-Methyl-trans-aconitate

This pathway is Propanoate metabolism - Solibacillus silvestris StLB046.
KEGG pathway siv00640
Class: Metabolism > Carbohydrate metabolism

## Related pathways
  Glycolysis / Gluconeogenesis; Citrate cycle (TCA cycle); Glycine, serine and threonine metabolism; Cysteine and methionine metabolism; Valine, leucine and isoleucine degradation; beta-Alanine metabolism; Pyruvate metabolism; C5-Branched dibasic acid metabolism; Pantothenate and CoA biosynthesis
